# Phytohormone action > ethylene > biosynthesis > 1-aminocyclopropane-1-carboxylate (ACC) oxidase

Organism: Oryza sativa ssp. indica
Source: MapMan bin assignment (PLAZA 5.0)

Genes assigned to this bin (7):
OsR498G0204848700.01, OsR498G0917586800.01, OsR498G0509738700.01, OsR498G0612810800.01, OsR498G0917588300.01, OsR498G1119536600.01, OsR498G0509738400.01

Identifier: 11.5.1.2
Parent bin: Phytohormone action > ethylene > biosynthesis
